cuticular wax biosynthesis

Organism: Oryza nivara
Source: OnivaraCyc enzyme list, placed on PMN pathways by enzyme name (computationally predicted pathway/genome database)

Steps:
1. a very-long-chain fatty acyl-CoA + NADPH + H+ => a very-long-chain fatty aldehyde + coenzyme A + NADP+ (EC 1.2.1; RXN-1021)
   no enzyme is linked to this step in the database
2. a very-long-chain fatty aldehyde => an alkane + carbon monoxide (EC 4.1.99.5; RXN-1025)
   enzyme: fatty aldehyde decarbonylase, encoded by ONIVA02G06970, ONIVA10G13050, ONIVA04G16850, ONIVA09G12600, ONIVA09G10640, ONIVA02G39800, ONIVA06G27320
3. an alkane => a secondary alcohol (RXN-1022)
   enzyme: midchain alkane hydroxylase, encoded by ONIVA12G01510, ONIVA08G08870, ONIVA03G02770, ONIVA03G02980
4. a secondary alcohol + an oxidized electron carrier => a ketone + a reduced two electron carrier (EC 1.1.99; RXN-1023)
   no enzyme is linked to this step in the database
5. a very-long-chain fatty acyl-CoA + 2 NADPH + 2 H+ => a very-long-chain fatty alcohol + 2 NADP+ + coenzyme A (EC 1.2.1; RXNQT-4192)
   no enzyme is linked to this step in the database
6. a very-long-chain fatty alcohol + a long-chain fatty acyl-CoA => a wax ester + coenzyme A (EC 2.3.1.75; RXNQT-4193)
   no enzyme is linked to this step in the database

Genes (11): ONIVA02G06970, ONIVA10G13050, ONIVA04G16850, ONIVA09G12600, ONIVA09G10640, ONIVA02G39800, ONIVA06G27320, ONIVA12G01510, ONIVA08G08870, ONIVA03G02770, ONIVA03G02980

Identifier: PWY-282
Pathway class: Epidermal Structures; Fatty Acid and Lipid Biosynthesis
Linked pathways: a very-long-chain fatty acyl-CoA -> very long chain fatty acid biosynthesis I
Evidence in the reference record: experimental
References: PMID 10330468, 16980563, 18621978, 17905869

Summary (from the reference record of this pathway):
Above-ground epidermal surfaces of vascular plants are covered by a lipophilic layer known as the cuticle. Plant cuticles are composed of cutin (cutin biosynthesis) and cuticular wax. The major components of cuticular wax are very long chain fatty acids (chain length is greater than 18 carbon) and very long chain fatty acid derived aldehydes, alkanes, secondary alcohols, ketones, primary alcohols, and wax esters. The composition of cuticular wax varies among species and even within species in different tissues and at different developmental stages.
